Selenocysteinyl-tRNA(Sec) biosynthesis in Aneurinibacillus migulanus

Class: Aminoacyl-tRNA biosynthesis. Proteins placed by automatic annotation (unreviewed entries).

Sub-pathway: L-seryl-tRNA(Sec) from L-serine and tRNA(Sec)
Step 1 of 1: serine--tRNA ligase (EC 6.1.1.11). Genes: serS (AF333_26145, A0A0D1YLP3)
  tRNA(Sec) + L-serine + ATP = L-seryl-tRNA(Sec) + AMP + diphosphate + H(+) [RHEA:42580]
  tRNA(Ser) + L-serine + ATP = L-seryl-tRNA(Ser) + AMP + diphosphate + H(+) [RHEA:12292]
